Organism: Phyllostachys edulis
Source: MosobambooCyc enzyme list, placed on PMN pathways by enzyme name (computationally predicted pathway/genome database)

Reaction steps:
1. 5-amino-1-(5-phospho-β-D-ribosyl)imidazole + CO2 <=> 2 H+ + 5-amino-1-(5-phospho-D-ribosyl)imidazole-4-carboxylate (EC 4.1.1.21)
   enzyme: phosphoribosylaminoimidazole carboxylase, encoded by PH02Gene20402, PH02Gene20406, PH02Gene34816
2. ATP + 5-amino-1-(5-phospho-D-ribosyl)imidazole-4-carboxylate + L-aspartate => H+ + ADP + phosphate + 5'-phosphoribosyl-4-(N-succinocarboxamide)-5-aminoimidazole (EC 6.3.2.6)
   enzyme: phosphoribosylaminoimidazole-succinocarboxamide synthase, encoded by PH02Gene33731, PH02Gene15012, PH02Gene05921, PH02Gene04773, PH02Gene01281, PH02Gene39264, PH02Gene25773
3. 5'-phosphoribosyl-4-(N-succinocarboxamide)-5-aminoimidazole => fumarate + 5-amino-1-(5-phospho-D-ribosyl)imidazole-4-carboxamide (EC 4.3.2.2)
   enzyme: 5'-phosphoribosyl-4-(N-succinocarboxamide)-5-aminoimidazole lyase, encoded by PH02Gene07763, PH02Gene40659, PH02Gene49362, PH02Gene19691
4. an N10-formyltetrahydrofolate + 5-amino-1-(5-phospho-D-ribosyl)imidazole-4-carboxamide => a tetrahydrofolate + 5-formamido-1-(5-phospho-D-ribosyl)-imidazole-4-carboxamide (EC 2.1.2.3)
   enzyme: AICAR transformylase, encoded by PH02Gene09661, PH02Gene01770
5. 5-formamido-1-(5-phospho-D-ribosyl)-imidazole-4-carboxamide => IMP + H2O (EC 3.5.4.10)
   enzyme: IMP cyclohydrolase, encoded by PH02Gene09661, PH02Gene01770

Genes (16): PH02Gene20402, PH02Gene20406, PH02Gene34816, PH02Gene33731, PH02Gene15012, PH02Gene05921, PH02Gene04773, PH02Gene01281, PH02Gene39264, PH02Gene25773, PH02Gene07763, PH02Gene40659, PH02Gene49362, PH02Gene19691, PH02Gene09661, PH02Gene01770

Pathway name: inosine-5'-phosphate biosynthesis II

Identifier: PWY-6124
Synonyms: IMP biosynthesis II
Pathway class: Inosine-5'-phosphate Biosynthesis
Part of: superpathway of purine nucleotides de novo biosynthesis I
Linked pathways: 5-amino-1-(5-phospho-β-D-ribosyl)imidazole -> 5-Aminoimidazole Ribonucleotide Biosynthesis
Evidence in the reference record: computational

Summary (from the reference record of this pathway):
Summary from MetaCyc: De novo biosynthesis of purines starts with the synthesis of IMP, which can be converted to all other purines. In the bacterium Escherichia coli IMP is synthesized from 5-amino-1-(5-phospho-β-D-ribosyl)imidazole in 6 steps (see inosine-5'-phosphate biosynthesis I). In eukaryotes the pathway consists of only 5 steps. The difference is in the first two steps, which are replaced in eukaryotes with a single reaction. The first 3 steps of this pathway are catalyzed in the yeast Saccharomyces cerevisiae by individual enzymes, while the last two steps are catalyzed by a single multifunctional enzyme|. Saccharomyces cerevisiae possesses two isozymes of the multifunctional enzyme, encoded by the ADE16 and ADE17 genes. While these isozymes are indistinguishable with respect to activity, cellular location and subunit structure, they do differ in expression levels, and Ade17 is the major isozyme, accounting for approximately 90% activity[PMID 10877846, 9143321].
